Protein modification > phosphorylation > CMGC protein kinase superfamily > CDK protein kinase families > protein kinase (CDKG)
Oryza alta, MapMan bin assignment (PLAZA 5.0)

Identifier: 18.4.3.1.7
Parent bin: Protein modification > phosphorylation > CMGC protein kinase superfamily > CDK protein kinase families

Genes assigned to this bin (4):
- GWHGAZTO019383
- GWHGAZTO071010
- GWHGAZTO030188
- GWHGAZTO079878
